Organism: Acer truncatum
Source: MapMan bin assignment (PLAZA 5.0)

Genes assigned to this bin (1):
- Atru.chr8.783

MapMan bin: Amino acid metabolism > degradation > proline > proline dehydrogenase
Identifier: 4.2.3.1
Parent bin: Amino acid metabolism > degradation > proline
